L-serine biosynthesis in Nostoc flagelliforme CCNUN1

Class: Amino-acid biosynthesis. Proteins placed by automatic annotation (unreviewed entries).

Sub-pathway: L-serine from 3-phospho-D-glycerate
Step 1 of 3: phosphoglycerate dehydrogenase (EC 1.1.1.95); 2-oxoglutarate reductase (EC 1.1.1.399). Genes: COO91_00624 (A0A2K8SHN4)
  (2R)-3-phosphoglycerate + NAD(+) = 3-phosphooxypyruvate + NADH + H(+) [RHEA:12641]
  (R)-2-hydroxyglutarate + NAD(+) = 2-oxoglutarate + NADH + H(+) [RHEA:49612]
